XMP biosynthesis via de novo pathway in Ehrlichia chaffeensis str. Arkansas

Class: Purine metabolism. Proteins placed by automatic annotation (unreviewed entries).

Sub-pathway: XMP from IMP
Step 1 of 1: IMP dehydrogenase (EC 1.1.1.205). Genes: guaB (ECH_0224, Q2GHN8)
  IMP + NAD(+) + H2O = XMP + NADH + H(+) [RHEA:11708]
